Ribosome - Liquorilactobacillus hordei
KEGG pathway lhw03010
Organism: Liquorilactobacillus hordei (Prokaryotes > Bacteria > Bacilli > Liquorilactobacillus)
Derived from the reference map by orthology, which does not show that the pathway is active here.
Class: Genetic Information Processing > Translation

Genes:
BSQ49_06375: 30S ribosomal protein S1 [K02945]
BSQ49_06750: 30S ribosomal protein S2 [K02967]
BSQ49_01575: 30S ribosomal protein S3 [K02982]
BSQ49_04620: 30S ribosomal protein S4 [K02986]
BSQ49_01630: 30S ribosomal protein S5 [K02988]
BSQ49_00040: 30S ribosomal protein S6 [K02990]
BSQ49_01525: 30S ribosomal protein S7 [K02992]
BSQ49_01615: 30S ribosomal protein S8 [K02994]
BSQ49_01710: 30S ribosomal protein S9 [K02996]
BSQ49_01540: 30S ribosomal protein S10 [K02946]
BSQ49_01670: 30S ribosomal protein S11 [K02948]
BSQ49_01520: 30S ribosomal protein S12 [K02950]
BSQ49_01665: 30S ribosomal protein S13 [K02952]
rpsN (BSQ49_01610): 30S ribosomal protein S14 [K02954]
BSQ49_06960: 30S ribosomal protein S14 [K02954]
BSQ49_07275: 30S ribosomal protein S15 [K02956]
BSQ49_07565: 30S ribosomal protein S16 [K02959]
BSQ49_01590: 30S ribosomal protein S17 [K02961]
BSQ49_00050: 30S ribosomal protein S18 [K02963]
BSQ49_01565: 30S ribosomal protein S19 [K02965]
BSQ49_07280: 30S ribosomal protein S20 [K02968]
BSQ49_06550: 30S ribosomal protein S21 [K02970]
BSQ49_02820: 50S ribosomal protein L1 [K02863]
BSQ49_01560: 50S ribosomal protein L2 [K02886]
BSQ49_01545: 50S ribosomal protein L3 [K02906]
BSQ49_01550: 50S ribosomal protein L4 [K02926]
BSQ49_01605: 50S ribosomal protein L5 [K02931]
BSQ49_01620: 50S ribosomal protein L6 [K02933]
BSQ49_02830: 50S ribosomal protein L7/L12 [K02935]
BSQ49_00065: 50S ribosomal protein L9 [K02939]
BSQ49_02825: 50S ribosomal protein L10 [K02864]
BSQ49_02815: 50S ribosomal protein L11 [K02867]
BSQ49_01705: 50S ribosomal protein L13 [K02871]
BSQ49_01595: 50S ribosomal protein L14 [K02874]
BSQ49_01640: 50S ribosomal protein L15 [K02876]
BSQ49_01580: 50S ribosomal protein L16 [K02878]
BSQ49_01680: 50S ribosomal protein L17 [K02879]
BSQ49_01625: 50S ribosomal protein L18 [K02881]
BSQ49_07550: 50S ribosomal protein L19 [K02884]
BSQ49_07880: 50S ribosomal protein L20 [K02887]
BSQ49_06865: 50S ribosomal protein L21 [K02888]
BSQ49_01570: 50S ribosomal protein L22 [K02890]
BSQ49_01555: 50S ribosomal protein L23 [K02892]
BSQ49_01600: 50S ribosomal protein L24 [K02895]
BSQ49_06855: 50S ribosomal protein L27 [K02899]
BSQ49_07620: 50S ribosomal protein L28 [K02902]
BSQ49_01585: 50S ribosomal protein L29 [K02904]
BSQ49_01635: 50S ribosomal protein L30 [K02907]
BSQ49_02500: 50S ribosomal protein L31 [K02909]
BSQ49_06955: 50S ribosomal protein L32 [K02911]
BSQ49_07830: 50S ribosomal protein L32 [K02911]
BSQ49_02070: 50S ribosomal protein L33 [K02913]
BSQ49_02795: 50S ribosomal protein L33 [K02913]
BSQ49_07735: 50S ribosomal protein L33 [K02913]
BSQ49_11750: 50S ribosomal protein L34 [K02914]
BSQ49_07885: 50S ribosomal protein L35 [K02916]
BSQ49_01660: 50S ribosomal protein L36 [K02919]
BSQ49_01425: 16S ribosomal RNA [K01977]
BSQ49_02285: 16S ribosomal RNA [K01977]
BSQ49_02625: 16S ribosomal RNA [K01977]
BSQ49_08170: 16S ribosomal RNA [K01977]
BSQ49_08715: 16S ribosomal RNA [K01977]
BSQ49_11145: 16S ribosomal RNA [K01977]
BSQ49_01440: 23S ribosomal RNA [K01980]
BSQ49_02290: 23S ribosomal RNA [K01980]
BSQ49_02630: 23S ribosomal RNA [K01980]
BSQ49_08165: 23S ribosomal RNA [K01980]
BSQ49_08700: 23S ribosomal RNA [K01980]
BSQ49_11140: 23S ribosomal RNA [K01980]
rrf (BSQ49_02295): 5S ribosomal RNA [K01985]
rrf (BSQ49_01445): 5S ribosomal RNA [K01985]
rrf (BSQ49_02635): 5S ribosomal RNA [K01985]
rrf (BSQ49_08160): 5S ribosomal RNA [K01985]
rrf (BSQ49_08695): 5S ribosomal RNA [K01985]
rrf (BSQ49_11135): 5S ribosomal RNA [K01985]
